AGORA2 Ruminococcus bicirculans 80 3: Valine, leucine, and isoleucine metabolism
Organism: Ruminococcus bicirculans 80 3
20 reactions and 10 genes.

1. (R)-2,3-Dihydroxy-3-methylpentanoate:NADP+ oxidoreductase (23DHMPO), EC 1.1.1.86
   (R)-2,3-Dihydroxy-3-methylpentanoate + NADP+ ⇌ (R)-3-Hydroxy-3-methyl-2-oxopentanoate + H+ + NADPH  (cytosol)
   Genes: 1160721.6.peg.2429

2. (S)-2-Aceto-2-hydroxybutanoate isomerase (2AHBUTI), EC 1.1.1.86, 5.4.99.3
   (S)-2-Aceto-2-hydroxybutanoate ⇌ (R)-3-Hydroxy-3-methyl-2-oxopentanoate  (cytosol)
   Genes: 1160721.6.peg.2429

3. dihydroxy-acid dehydratase (2,3-dihydroxy-3-methylbutanoate) (DHAD1), EC 4.2.1.9
   (R)-2,3-Dihydroxy-3-methylbutanoate → 3-methyl-2-oxobutanoate + H2O  (cytosol)
   Genes: 1160721.6.peg.639

4. 3-methyl-2-oxobutanoate synthase (3MOBS), EC 2.3.3.13, 4.1.3.12
   3-Carboxy-3-hydroxy-4-methylpentanoate + CoA + H+ ⇌ 3-methyl-2-oxobutanoate + Acetyl-CoA + H2O  (cytosol)
   Genes: 1160721.6.peg.2113

5. Valine Transaminase (VALTA), EC 2.6.1.42, 2.6.1.6
   2-Oxoglutarate + L-valine ⇌ 3-methyl-2-oxobutanoate + L-glutamate  (cytosol)
   Genes: 1160721.6.peg.1369

6. Isoleucine Transaminase (ILETA), EC 2.6.1.42
   2-Oxoglutarate + L-isoleucine ⇌ 3-methyl-2-oxopentanoate + L-glutamate  (cytosol)
   Genes: 1160721.6.peg.1369

7. 2-oxoisovalerate dehydrogenase (acylating; 3-methyl-2-oxopentanoate) (OIVD3), EC 1.2.1.25
   3-methyl-2-oxopentanoate + CoA + NAD+ → 2-methylbutanoyl-CoA(4-) + CO2 + NADH  (cytosol)

8. Leucine Transaminase (LEUTA), EC 2.6.1.42, 2.6.1.6, 2.6.1.67
   2-Oxoglutarate + L-leucine ⇌ 4-methyl-2-oxopentanoate + L-glutamate  (cytosol)
   Genes: 1160721.6.peg.1369

9. 2-oxoisovalerate dehydrogenase (acylating; 4-methyl-2-oxopentaoate) (OIVD1r), EC 1.2.1.25
   4-methyl-2-oxopentanoate + CoA + NAD+ ⇌ CO2 + Isovaleryl-CoA + NADH  (cytosol)

10. Dihydroxy-acid dehydratase (2,3-dihydroxy-3-methylpentanoate) (DHAD2), EC 4.2.1.9
   (R)-2,3-Dihydroxy-3-methylpentanoate → 3-methyl-2-oxopentanoate + H2O  (cytosol)
   Genes: 1160721.6.peg.639

11. 3-isopropylmalate dehydrogenase (EC 1.1.1.85) (IPMDr)
   3-Carboxy-2-hydroxy-4-methylpentanoate + NAD+ ⇌ 3-Carboxy-4-methyl-2-oxopentanoate + H+ + NADH  (cytosol)
   Genes: 1160721.6.peg.527

12. 2-Oxo-4-methyl-3-carboxypentanoate decarboxylation (OMCDC), EC 1.1.1.85
   3-Carboxy-4-methyl-2-oxopentanoate + H+ → 4-methyl-2-oxopentanoate + CO2  (cytosol)

13. 3-isopropylmalate dehydratase (IPPMIa), EC 4.2.1.33
   3-Carboxy-2-hydroxy-4-methylpentanoate ⇌ 2-Isopropylmaleate + H2O  (cytosol)
   Genes: 1160721.6.peg.525 or 1160721.6.peg.523

14. 2-isopropylmalate hydratase (IPPMIb), EC 4.2.1.33
   2-Isopropylmaleate + H2O ⇌ 3-Carboxy-3-hydroxy-4-methylpentanoate  (cytosol)
   Genes: 1160721.6.peg.523 and 1160721.6.peg.525

15. ketol-acid reductoisomerase (2,3-dihydroxy-3-methylbutanoate) (KARA1), EC 1.1.1.86
   (R)-2,3-Dihydroxy-3-methylbutanoate + NADP+ ⇌ (S)-2-Acetolactate + H+ + NADPH  (cytosol)
   Genes: 1160721.6.peg.2429

16. 2-Acetolactate pyruvate-lyase (carboxylating) (ACLS_b), EC 2.2.1.6
   (S)-2-Acetolactate + Thiamine diphosphate ⇌ Hydroxy ethyl Thiamin diphosphate + Pyruvate  (cytosol)
   Genes: 1160721.6.peg.2428 and (1160721.6.peg.529 or 1160721.6.peg.2427)

17. (S)-2-Aceto-2-hydroxybutanoate pyruvate-lyase (carboxylating) (ACHBPL), EC 2.2.1.6
   2-Oxobutanoate + Hydroxy ethyl Thiamin diphosphate ⇌ (S)-2-Aceto-2-hydroxybutanoate + Thiamine diphosphate  (cytosol)
   Genes: 1160721.6.peg.2428 and (1160721.6.peg.529 or 1160721.6.peg.2427)

18. pyruvatethiamin diphosphate acetaldehydetransferase (ACLS_a), EC 2.2.1.6
   H+ + Pyruvate + Thiamine diphosphate → CO2 + Hydroxy ethyl Thiamin diphosphate  (cytosol)
   Genes: 1160721.6.peg.2428 and (1160721.6.peg.529 or 1160721.6.peg.2427)

19. (S)-2-Acetolactate isomerase (ALACI), EC 5.4.99.3, 1.1.1.86
   (S)-2-Acetolactate ⇌ 2-Oxo-3-hydroxyisovalerate  (cytosol)
   Genes: 1160721.6.peg.2429

20. ketol-acid reductoisomerase (2,3-dihydroxy-3-methylbutanoate) (KARA3), EC 1.1.1.86
   (R)-2,3-Dihydroxy-3-methylbutanoate + NADP+ ⇌ 2-Oxo-3-hydroxyisovalerate + H+ + NADPH  (cytosol)
   Genes: 1160721.6.peg.2429

Genes: 1160721.6.peg.2429, 1160721.6.peg.2113, 1160721.6.peg.2428, 1160721.6.peg.529, 1160721.6.peg.2427, 1160721.6.peg.639, 1160721.6.peg.1369, 1160721.6.peg.527, 1160721.6.peg.525, 1160721.6.peg.523